Organism: Cryptotermes secundus. Proteins placed by automatic annotation (unreviewed entries).

Member: very-long-chain (3R)-3-hydroxyacyl-CoA dehydratase (EC 4.2.1.134). Genes: B7P43_G16911 (A0A2J7QFN7), HACD3 (B7P43_G01397, A0A2J7R263)
  a very-long-chain (3R)-3-hydroxyacyl-CoA = a very-long-chain (2E)-enoyl-CoA + H2O [RHEA:45812]
Other members. Genes: B7P43_G14038 (A0A2J7PFW7), B7P43_G05011 (A0A2J7PQX7), B7P43_G14907 (A0A2J7PRI7), beg (B7P43_G06688, A0A2J7Q3E5), B7P43_G11989 (A0A2J7R9U8)

Pathway: fatty acid biosynthesis (lipid metabolism) in Cryptotermes secundus.
